Heme A biosynthesis in Thetidibacter halocola

Class: Porphyrin-containing compound metabolism. Proteins placed by automatic annotation (unreviewed entries).

Sub-pathway: heme A from heme O
Step 1 of 1: heme a synthase (EC 1.17.99.9). Genes: ctaA (KB874_00210, A0A8J7W7Y3)
  Fe(II)-heme o + 2 A + H2O = Fe(II)-heme a + 2 AH2 [RHEA:63388]
